TRNA-queuosine biosynthesis in Sinorhizobium americanum

Class: tRNA modification. Proteins placed by automatic annotation (unreviewed entries).

Member: preQ1 synthase (EC 1.7.1.13). Genes: queF (SAMCFNEI73_Ch2681, A0A1L3LPF2)
  7-aminomethyl-7-carbaguanine + 2 NADP(+) = 7-cyano-7-carbaguanine + 2 NADPH + 3 H(+) [RHEA:13409]
Member: tRNA-guanosine(34) preQ1 transglycosylase (EC 2.4.2.29). Genes: tgt (SAMCFNEI73_Ch1974, A0A1L3LMF0)
  7-aminomethyl-7-carbaguanine + guanosine(34) in tRNA = 7-aminomethyl-7-carbaguanosine(34) in tRNA + guanine [RHEA:24104]
Member: S-adenosylmethionine:tRNA ribosyltransferase-isomerase (EC 2.4.99.17). Genes: queA (SAMCFNEI73_Ch1973, A0A1L3LMC9)
  7-aminomethyl-7-carbaguanosine(34) in tRNA + S-adenosyl-L-methionine = epoxyqueuosine(34) in tRNA + adenine + L-methionine + 2 H(+) [RHEA:32155]
Member: epoxyqueuosine reductase (EC 1.17.99.6). Genes: queG (SAMCFNEI73_Ch0320, A0A1L3LHQ6)
  epoxyqueuosine(34) in tRNA + AH2 = queuosine(34) in tRNA + A + H2O [RHEA:32159]
